Autodegradation of Cdh1 by Cdh1:APC/C

Organism: Bos taurus
Source: Reactome R-BTA-174084; GO: anaphase-promoting complex-dependent catabolic process (GO:0031145)

Inferred computationally, by protein orthology, from the curated human pathway; names of forms and residue numbers follow that pathway's proteins.

References, PMID: 15029244

Parent pathway: APC/C-mediated degradation of cell cycle proteins

Steps in order:

1. Multiubiquitination of APC/C-associated Cdh1
Inputs: 3 Ubiquitin + phospho-Cdh1:phospho-APC/C complex
Outputs: multiubiquitinated Cdh1 associated with APC/C
Compartment: nucleoplasm
Enzyme or catalyst: phospho-Cdh1:phospho-APC/C complex, ubiquitin-protein transferase activity (active unit: phosphorylated anaphase promoting complex (APC/C)) (EC 6.3.2.19)
Where:
  Ubiquitin = any of UBB(1-76), UBA52(1-76), RPS27A(1-76), UBC(1-76)
  phospho-Cdh1:phospho-APC/C complex = complex of phosphorylated anaphase promoting complex (APC/C), p-FZR1
  phosphorylated anaphase promoting complex (APC/C) = complex of ANAPC7, UBE2S, ANAPC10, UBE2E1, ANAPC5, Homologues of ANAPC11, ANAPC16, CDC23, CDC27, UBE2D1, ANAPC1, CDC26, ANAPC2, CDC16, ANAPC15, UBE2C, ANAPC4
  Homologues of ANAPC11 = any of A0A3Q1M862, ANAPC11
  p-FZR1: with phosphorylated residue
  multiubiquitinated Cdh1 associated with APC/C = complex of 3 Ubiquitin, phospho-Cdh1:phospho-APC/C complex
References, PMID: 15029244
Follows, from another pathway: Ubiquitination of cell cycle proteins targeted by the APC/C:Cdh1complex (in APC/C:Cdh1 mediated degradation of Cdc20 and other APC/C:Cdh1 targeted proteins in late mitosis/early G1)
Followed by: step 2

2. Degradation of multiubiquitinated Cdh1
Inputs: multiubiquitinated Cdh1 associated with APC/C
Outputs: 3 Ubiquitin + phosphorylated anaphase promoting complex (APC/C)
Compartment: nucleoplasm
Enzyme or catalyst: 26S proteasome, endopeptidase activity
Where:
  26S proteasome = complex of 20S core particle, 19S regulatory particle
  20S core particle = complex of 2 20S CP outer ring, 2 20S CP inner ring
  20S CP outer ring = complex of PSMA1, PSMA4, PSMA2, PSMA3, PSMA5, PSMA6, PSMA7
  20S CP inner ring = complex of PSMB5, PSMB4, PSMB1(29-241), PSMB2, PSMB3, PSMB6, PSMB7(44-277)
  19S regulatory particle = complex of 19S RP lid, 19S RP base
  19S RP lid = complex of 19S RP lid particle 2, PSMD8
  19S RP lid particle 2 = complex of 19S RP Lid Module 1, 19S RP lid particle 3
  19S RP Lid Module 1 = complex of PSMD7:PSMD12:PSMD13:PSMD14, PSMD11
  PSMD7:PSMD12:PSMD13:PSMD14 = complex of PSMD13, PSMD7, PSMD14, PSMD12
  19S RP lid particle 3 = complex of PSMD3, Ghost homologue of SEM1, PSMD6
  19S RP base = complex of PSMC4:PSMC5, ADRM1, PSMC2:PSMC1:PSMD2, PSMD1, PSMC3:PSMC6
  PSMC4:PSMC5 = complex of PSMC4, PSMC5
  PSMC2:PSMC1:PSMD2 = complex of PSMC2:PSMC1, PSMD2
  PSMC2:PSMC1 = complex of PSMC1, PSMC2
  PSMC3:PSMC6 = complex of PSMC3, PSMC6
References, PMID: 15029244

Members (54): A0A3Q1M862, ADRM1, ANAPC1, ANAPC10, ANAPC11, ANAPC15, ANAPC16, ANAPC2, ANAPC4, ANAPC5, ANAPC7, CDC16, CDC23, CDC26, CDC27, FZR1, PSMA1, PSMA2, PSMA3, PSMA4, PSMA5, PSMA6, PSMA7, PSMB1, PSMB2, PSMB3, PSMB4, PSMB5, PSMB6, PSMB7, PSMC1, PSMC2, PSMC3, PSMC4, PSMC5, PSMC6, PSMD1, PSMD11, PSMD12, PSMD13, PSMD14, PSMD2, PSMD3, PSMD6, PSMD7, PSMD8, RPS27A, UBA52, UBB, UBC, UBE2C, UBE2D1, UBE2E1, UBE2S